ecModel_batch_curated (Yeast-Species-GEMs, ec_Kluyveromyces_lactis_GEM): Biosynthesis of secondary metabolites (part 6 of 6)
Organism: Kluyveromyces lactis
891 reactions and 261 genes.

752. PE phospholipase A2 (1-16:0, 2-16:1), lipid particle (No1)
   H2O [lipid particle] + phosphatidylethanolamine (1-16:0, 2-16:1) [lipid particle] + 4.3862e-09 prot_Q6CXK3 [cytoplasm] → H+ [lipid particle] + palmitoleate [lipid particle] + 1-acylglycerophosphoethanolamine (16:0) [lipid particle]
   Genes: TGL4 [Q6CXK3_KLULA]

753. PE phospholipase A2 (1-16:1, 2-16:1), lipid particle (No1)
   H2O [lipid particle] + phosphatidylethanolamine (1-16:1, 2-16:1) [lipid particle] + 4.3862e-09 prot_Q6CXK3 [cytoplasm] → H+ [lipid particle] + palmitoleate [lipid particle] + 1-acylglycerophosphoethanolamine (16:1) [lipid particle]
   Genes: TGL4 [Q6CXK3_KLULA]

754. PE phospholipase A2 (1-18:0, 2-16:1), lipid particle (No1)
   H2O [lipid particle] + phosphatidylethanolamine (1-18:0, 2-16:1) [lipid particle] + 4.3862e-09 prot_Q6CXK3 [cytoplasm] → H+ [lipid particle] + palmitoleate [lipid particle] + 1-acylglycerophosphoethanolamine (18:0) [lipid particle]
   Genes: TGL4 [Q6CXK3_KLULA]

755. PE phospholipase A2 (1-18:1, 2-16:1), lipid particle (No1)
   H2O [lipid particle] + phosphatidylethanolamine (1-18:1, 2-16:1) [lipid particle] + 4.3862e-09 prot_Q6CXK3 [cytoplasm] → H+ [lipid particle] + palmitoleate [lipid particle] + 1-acylglycerophosphoethanolamine (18:1) [lipid particle]
   Genes: TGL4 [Q6CXK3_KLULA]

756. PE phospholipase A2 (1-16:0, 2-18:1), lipid particle (No1)
   H2O [lipid particle] + phosphatidylethanolamine (1-16:0, 2-18:1) [lipid particle] + 4.3862e-09 prot_Q6CXK3 [cytoplasm] → H+ [lipid particle] + oleate [lipid particle] + 1-acylglycerophosphoethanolamine (16:0) [lipid particle]
   Genes: TGL4 [Q6CXK3_KLULA]

757. PE phospholipase A2 (1-16:1, 2-18:1), lipid particle (No1)
   H2O [lipid particle] + phosphatidylethanolamine (1-16:1, 2-18:1) [lipid particle] + 4.3862e-09 prot_Q6CXK3 [cytoplasm] → H+ [lipid particle] + oleate [lipid particle] + 1-acylglycerophosphoethanolamine (16:1) [lipid particle]
   Genes: TGL4 [Q6CXK3_KLULA]

758. PE phospholipase A2 (1-18:0, 2-18:1), lipid particle (No1)
   H2O [lipid particle] + phosphatidylethanolamine (1-18:0, 2-18:1) [lipid particle] + 4.3862e-09 prot_Q6CXK3 [cytoplasm] → H+ [lipid particle] + oleate [lipid particle] + 1-acylglycerophosphoethanolamine (18:0) [lipid particle]
   Genes: TGL4 [Q6CXK3_KLULA]

759. PE phospholipase A2 (1-18:1, 2-18:1), lipid particle (No1)
   H2O [lipid particle] + phosphatidylethanolamine (1-18:1, 2-18:1) [lipid particle] + 4.3862e-09 prot_Q6CXK3 [cytoplasm] → H+ [lipid particle] + oleate [lipid particle] + 1-acylglycerophosphoethanolamine (18:1) [lipid particle]
   Genes: TGL4 [Q6CXK3_KLULA]

760. raffinose invertase (No1)
   raffinose [extracellular] + 8.6806e-06 prot_Q6CQL7 [cytoplasm] → D-fructose [extracellular] + melibiose [extracellular]
   Genes: HIS4 [HIS4_KLULA]

761. trans-2-enoyl-CoA reductase (n-C14:0CoA), EC 1.3.1.93
   H+ + NADPH + trans-tetradec-2-enoyl-CoA → myristoyl-CoA + NADP(+)  (endoplasmic reticulum membrane)
   Genes: TSC13 [Q6CUJ7_KLULA]

762. trans-2-enoyl-CoA reductase (n-C16:0CoA), EC 1.3.1.93
   H+ + NADPH + trans-hexadec-2-enoyl-CoA → palmitoyl-CoA + NADP(+)  (endoplasmic reticulum membrane)
   Genes: TSC13 [Q6CUJ7_KLULA]

763. glycerol-3-phosphate acyltransferase (16:0), ER membrane, EC 2.3.1.15, 2.3.1.42
   palmitoyl-CoA + glycerol 3-phosphate → coenzyme A + 1-acyl-sn-glycerol 3-phosphate (16:0)  (endoplasmic reticulum membrane)
   Genes: SCT1 [Q6CJT4_KLULA] or GPT2 [YKR067W]

764. 1-acyl-sn-glycerol-3-phosphate acyltransferase (1-16:0, 2-16:1), ER membrane, EC 2.3.1.23, 2.3.1.51
   palmitoleoyl-CoA(4-) + 1-acyl-sn-glycerol 3-phosphate (16:0) → coenzyme A + phosphatidate (1-16:0, 2-16:1)  (endoplasmic reticulum membrane)
   Genes: ALE1 [Q6CJA4_KLULA]

765. 1-acyl-sn-glycerol-3-phosphate acyltransferase (1-16:0, 2-18:1), ER membrane (arm)
   oleoyl-CoA + 1-acyl-sn-glycerol 3-phosphate (16:0) → pmet_r_2333  (endoplasmic reticulum membrane)
   Genes: SLC1 [Q6CPY5_KLULA] or ALE1 [Q6CJA4_KLULA]

766. 1-acyl-sn-glycerol-3-phosphate acyltransferase (1-16:0, 2-18:1), ER membrane (No1)
   pmet_r_2333 [endoplasmic reticulum membrane] + 0.0037037 prot_Q6CPY5 [cytoplasm] → coenzyme A [endoplasmic reticulum membrane] + phosphatidate (1-16:0, 2-18:1) [endoplasmic reticulum membrane]
   Genes: SLC1 [Q6CPY5_KLULA]

767. 1-acyl-sn-glycerol-3-phosphate acyltransferase (1-16:0, 2-18:1), ER membrane (No2)
   pmet_r_2333 [endoplasmic reticulum membrane] + 0.0037037 prot_Q6CJA4 [cytoplasm] → coenzyme A [endoplasmic reticulum membrane] + phosphatidate (1-16:0, 2-18:1) [endoplasmic reticulum membrane]
   Genes: ALE1 [Q6CJA4_KLULA]

768. dihydroxyacetone phosphate acyltransferase (16:0), ER membrane, EC 2.3.1.15, 2.3.1.42
   palmitoyl-CoA + dihydroxyacetone phosphate → coenzyme A + acylglycerone phosphate (16:0)  (endoplasmic reticulum membrane)
   Genes: SCT1 [Q6CJT4_KLULA] or GPT2 [YKR067W]

769. elongase II (3-oxooctadecanoyl-CoA) (No1)
   malonyl-CoA [endoplasmic reticulum membrane] + H+ [endoplasmic reticulum membrane] + palmitoyl-CoA [endoplasmic reticulum membrane] + 0.00010288 prot_Q6CUN5 [cytoplasm] → carbon dioxide [endoplasmic reticulum membrane] + coenzyme A [endoplasmic reticulum membrane] + 3-oxooctadecanoyl-CoA [endoplasmic reticulum membrane]
   Genes: KLLA0_C03542g [Q6CUN5_KLULA]

770. trans-2-enoyl-CoA reductase (n-C18:0CoA), EC 1.3.1.93
   H+ + NADPH + trans-octadec-2-enoyl-CoA → stearoyl-CoA + NADP(+)  (endoplasmic reticulum membrane)
   Genes: TSC13 [Q6CUJ7_KLULA]

771. glycerol-3-phosphate acyltransferase (18:0), ER membrane, EC 2.3.1.15, 2.3.1.42
   stearoyl-CoA + glycerol 3-phosphate → coenzyme A + 1-acyl-sn-glycerol 3-phosphate (18:0)  (endoplasmic reticulum membrane)
   Genes: GPT2 [YKR067W]

772. 1-acyl-sn-glycerol-3-phosphate acyltransferase (1-18:0, 2-16:1), ER membrane, EC 2.3.1.23, 2.3.1.51
   palmitoleoyl-CoA(4-) + 1-acyl-sn-glycerol 3-phosphate (18:0) → coenzyme A + phosphatidate (1-18:0, 2-16:1)  (endoplasmic reticulum membrane)
   Genes: ALE1 [Q6CJA4_KLULA]

773. 1-acyl-sn-glycerol-3-phosphate acyltransferase (1-18:0, 2-18:1), ER membrane (arm)
   oleoyl-CoA + 1-acyl-sn-glycerol 3-phosphate (18:0) → pmet_r_2337  (endoplasmic reticulum membrane)
   Genes: SLC1 [Q6CPY5_KLULA] or ALE1 [Q6CJA4_KLULA]

774. 1-acyl-sn-glycerol-3-phosphate acyltransferase (1-18:0, 2-18:1), ER membrane (No1)
   0.0037037 prot_Q6CPY5 [cytoplasm] + pmet_r_2337 [endoplasmic reticulum membrane] → coenzyme A [endoplasmic reticulum membrane] + phosphatidate (1-18:0, 2-18:1) [endoplasmic reticulum membrane]
   Genes: SLC1 [Q6CPY5_KLULA]

775. 1-acyl-sn-glycerol-3-phosphate acyltransferase (1-18:0, 2-18:1), ER membrane (No2)
   0.0037037 prot_Q6CJA4 [cytoplasm] + pmet_r_2337 [endoplasmic reticulum membrane] → coenzyme A [endoplasmic reticulum membrane] + phosphatidate (1-18:0, 2-18:1) [endoplasmic reticulum membrane]
   Genes: ALE1 [Q6CJA4_KLULA]

776. dihydroxyacetone phosphate acyltransferase (18:0), ER membrane, EC 2.3.1.15, 2.3.1.42
   stearoyl-CoA + dihydroxyacetone phosphate → coenzyme A + acylglycerone phosphate (18:0)  (endoplasmic reticulum membrane)
   Genes: GPT2 [YKR067W]

777. elongase II or III (3-oxoicosanoyl-CoA) (arm)
   malonyl-CoA + H+ + stearoyl-CoA → pmet_r_2157  (endoplasmic reticulum membrane)
   Genes: KLLA0_C03542g [Q6CUN5_KLULA] or ELO3 [Q6CW13_KLULA]

778. elongase II or III (3-oxoicosanoyl-CoA) (No1)
   0.00010288 prot_Q6CUN5 [cytoplasm] + pmet_r_2157 [endoplasmic reticulum membrane] → carbon dioxide [endoplasmic reticulum membrane] + coenzyme A [endoplasmic reticulum membrane] + 3-oxoicosanoyl-CoA [endoplasmic reticulum membrane]
   Genes: KLLA0_C03542g [Q6CUN5_KLULA]

779. elongase II or III (3-oxoicosanoyl-CoA) (No2)
   pmet_r_2157 [endoplasmic reticulum membrane] + 0.00010288 prot_Q6CW13 [cytoplasm] → carbon dioxide [endoplasmic reticulum membrane] + coenzyme A [endoplasmic reticulum membrane] + 3-oxoicosanoyl-CoA [endoplasmic reticulum membrane]
   Genes: ELO3 [Q6CW13_KLULA]

780. trans-2-enoyl-CoA reductase (n-C20:0CoA), EC 1.3.1.93
   H+ + NADPH + trans-icos-2-enoyl-CoA → icosanoyl-CoA + NADP(+)  (endoplasmic reticulum membrane)
   Genes: TSC13 [Q6CUJ7_KLULA]

781. elongase II or III (3-oxodocosanoyl-CoA) (arm)
   malonyl-CoA + H+ + icosanoyl-CoA → pmet_r_2158  (endoplasmic reticulum membrane)
   Genes: KLLA0_C03542g [Q6CUN5_KLULA] or ELO3 [Q6CW13_KLULA]

782. elongase II or III (3-oxodocosanoyl-CoA) (No1)
   0.00010288 prot_Q6CUN5 [cytoplasm] + pmet_r_2158 [endoplasmic reticulum membrane] → carbon dioxide [endoplasmic reticulum membrane] + coenzyme A [endoplasmic reticulum membrane] + 3-oxodocosanoyl-CoA [endoplasmic reticulum membrane]
   Genes: KLLA0_C03542g [Q6CUN5_KLULA]

783. elongase II or III (3-oxodocosanoyl-CoA) (No2)
   0.00010288 prot_Q6CW13 [cytoplasm] + pmet_r_2158 [endoplasmic reticulum membrane] → carbon dioxide [endoplasmic reticulum membrane] + coenzyme A [endoplasmic reticulum membrane] + 3-oxodocosanoyl-CoA [endoplasmic reticulum membrane]
   Genes: ELO3 [Q6CW13_KLULA]

784. trans-2-enoyl-CoA reductase (n-C22:0CoA), EC 1.3.1.93
   H+ + NADPH + trans-docos-2-enoyl-CoA → docosanoyl-CoA + NADP(+)  (endoplasmic reticulum membrane)
   Genes: TSC13 [Q6CUJ7_KLULA]

785. elongase II or III (3-oxotetracosanoyl-CoA) (arm)
   malonyl-CoA + H+ + docosanoyl-CoA → pmet_r_2159  (endoplasmic reticulum membrane)
   Genes: KLLA0_C03542g [Q6CUN5_KLULA] or ELO3 [Q6CW13_KLULA]

786. elongase II or III (3-oxotetracosanoyl-CoA) (No1)
   0.00010288 prot_Q6CUN5 [cytoplasm] + pmet_r_2159 [endoplasmic reticulum membrane] → carbon dioxide [endoplasmic reticulum membrane] + coenzyme A [endoplasmic reticulum membrane] + 3-oxotetracosanoyl-CoA [endoplasmic reticulum membrane]
   Genes: KLLA0_C03542g [Q6CUN5_KLULA]

787. elongase II or III (3-oxotetracosanoyl-CoA) (No2)
   0.00010288 prot_Q6CW13 [cytoplasm] + pmet_r_2159 [endoplasmic reticulum membrane] → carbon dioxide [endoplasmic reticulum membrane] + coenzyme A [endoplasmic reticulum membrane] + 3-oxotetracosanoyl-CoA [endoplasmic reticulum membrane]
   Genes: ELO3 [Q6CW13_KLULA]

788. trans-2-enoyl-CoA reductase (n-C24:0CoA), EC 1.3.1.93
   H+ + NADPH + trans-tetracos-2-enoyl-CoA → tetracosanoyl-CoA + NADP(+)  (endoplasmic reticulum membrane)
   Genes: TSC13 [Q6CUJ7_KLULA]

789. elongase III (3-oxohexacosanoyl-CoA) (No1)
   malonyl-CoA [endoplasmic reticulum membrane] + H+ [endoplasmic reticulum membrane] + tetracosanoyl-CoA [endoplasmic reticulum membrane] + 0.00010288 prot_Q6CW13 [cytoplasm] → carbon dioxide [endoplasmic reticulum membrane] + coenzyme A [endoplasmic reticulum membrane] + 3-oxohexacosanoyl-CoA [endoplasmic reticulum membrane]
   Genes: ELO3 [Q6CW13_KLULA]

790. trans-2-enoyl-CoA reductase (n-C26:0CoA), EC 1.3.1.93
   H+ + NADPH + trans-hexacos-2-enoyl-CoA → NADP(+) + hexacosanoyl-CoA  (endoplasmic reticulum membrane)
   Genes: TSC13 [Q6CUJ7_KLULA]

791. cis-prenyltransferase step 01 (arm)
   farnesyl diphosphate + isopentenyl diphosphate → pmet_r_0281  (lipid particle)
   Genes: RER2 [Q6CMW4_KLULA] or SRT1 [Q6CVD6_KLULA]

792. cis-prenyltransferase step 01 (No1)
   pmet_r_0281 [lipid particle] + 8.4175e-05 prot_Q6CMW4 [cytoplasm] → diphosphate [lipid particle] + geranylgeranyl diphosphate [lipid particle]
   Genes: RER2 [Q6CMW4_KLULA]

793. cis-prenyltransferase step 02 (arm)
   geranylgeranyl diphosphate + isopentenyl diphosphate → pmet_r_0282  (lipid particle)
   Genes: RER2 [Q6CMW4_KLULA] or SRT1 [Q6CVD6_KLULA]

794. cis-prenyltransferase step 02 (No1)
   0.00081699 prot_Q6CMW4 [cytoplasm] + pmet_r_0282 [lipid particle] → diphosphate [lipid particle] + pentaprenyl diphosphate [lipid particle]
   Genes: RER2 [Q6CMW4_KLULA]

795. cis-prenyltransferase step 03 (arm)
   isopentenyl diphosphate + pentaprenyl diphosphate → pmet_r_0283  (lipid particle)
   Genes: RER2 [Q6CMW4_KLULA] or SRT1 [Q6CVD6_KLULA]

796. cis-prenyltransferase step 03 (No1)
   0.0075075 prot_Q6CMW4 [cytoplasm] + pmet_r_0283 [lipid particle] → diphosphate [lipid particle] + hexaprenyl diphosphate [lipid particle]
   Genes: RER2 [Q6CMW4_KLULA]

797. cis-prenyltransferase step 04 (arm)
   hexaprenyl diphosphate + isopentenyl diphosphate → pmet_r_0284  (lipid particle)
   Genes: RER2 [Q6CMW4_KLULA] or SRT1 [Q6CVD6_KLULA]

798. cis-prenyltransferase step 04 (No1)
   0.0075075 prot_Q6CMW4 [cytoplasm] + pmet_r_0284 [lipid particle] → diphosphate [lipid particle] + heptaprenyl diphosphate [lipid particle]
   Genes: RER2 [Q6CMW4_KLULA]

799. cis-prenyltransferase step 05 (arm)
   heptaprenyl diphosphate + isopentenyl diphosphate → pmet_r_0285  (lipid particle)
   Genes: RER2 [Q6CMW4_KLULA] or SRT1 [Q6CVD6_KLULA]

800. cis-prenyltransferase step 05 (No1)
   0.0075075 prot_Q6CMW4 [cytoplasm] + pmet_r_0285 [lipid particle] → diphosphate [lipid particle] + octaprenyl diphosphate [lipid particle]
   Genes: RER2 [Q6CMW4_KLULA]

801. cis-prenyltransferase step 06 (arm)
   isopentenyl diphosphate + octaprenyl diphosphate → pmet_r_0286  (lipid particle)
   Genes: RER2 [Q6CMW4_KLULA] or SRT1 [Q6CVD6_KLULA]

802. cis-prenyltransferase step 06 (No1)
   0.0075075 prot_Q6CMW4 [cytoplasm] + pmet_r_0286 [lipid particle] → diphosphate [lipid particle] + nonaprenyl diphosphate [lipid particle]
   Genes: RER2 [Q6CMW4_KLULA]

803. cis-prenyltransferase step 07 (arm)
   isopentenyl diphosphate + nonaprenyl diphosphate → pmet_r_0287  (lipid particle)
   Genes: RER2 [Q6CMW4_KLULA] or SRT1 [Q6CVD6_KLULA]

804. cis-prenyltransferase step 07 (No1)
   0.0075075 prot_Q6CMW4 [cytoplasm] + pmet_r_0287 [lipid particle] → decaprenyl diphosphate [lipid particle] + diphosphate [lipid particle]
   Genes: RER2 [Q6CMW4_KLULA]

805. cis-prenyltransferase step 08 (arm)
   decaprenyl diphosphate + isopentenyl diphosphate → pmet_r_0288  (lipid particle)
   Genes: RER2 [Q6CMW4_KLULA] or SRT1 [Q6CVD6_KLULA]

806. cis-prenyltransferase step 08 (No1)
   0.0075075 prot_Q6CMW4 [cytoplasm] + pmet_r_0288 [lipid particle] → diphosphate [lipid particle] + undecaprenyl diphosphate [lipid particle]
   Genes: RER2 [Q6CMW4_KLULA]

807. cis-prenyltransferase step 09 (arm)
   isopentenyl diphosphate + undecaprenyl diphosphate → pmet_r_0289  (lipid particle)
   Genes: RER2 [Q6CMW4_KLULA] or SRT1 [Q6CVD6_KLULA]

808. cis-prenyltransferase step 09 (No1)
   0.0075075 prot_Q6CMW4 [cytoplasm] + pmet_r_0289 [lipid particle] → diphosphate [lipid particle] + dodecaprenyl diphosphate [lipid particle]
   Genes: RER2 [Q6CMW4_KLULA]

809. cis-prenyltransferase step 10 (arm)
   dodecaprenyl diphosphate + isopentenyl diphosphate → pmet_r_0290  (lipid particle)
   Genes: RER2 [Q6CMW4_KLULA] or SRT1 [Q6CVD6_KLULA]

810. cis-prenyltransferase step 10 (No1)
   0.0075075 prot_Q6CMW4 [cytoplasm] + pmet_r_0290 [lipid particle] → diphosphate [lipid particle] + tridecaprenyl diphosphate [lipid particle]
   Genes: RER2 [Q6CMW4_KLULA]

811. cis-prenyltransferase step 11 (arm)
   isopentenyl diphosphate + tridecaprenyl diphosphate → pmet_r_0291  (lipid particle)
   Genes: RER2 [Q6CMW4_KLULA] or SRT1 [Q6CVD6_KLULA]

812. cis-prenyltransferase step 11 (No1)
   0.0075075 prot_Q6CMW4 [cytoplasm] + pmet_r_0291 [lipid particle] → diphosphate [lipid particle] + tetradecaprenyl diphosphate [lipid particle]
   Genes: RER2 [Q6CMW4_KLULA]

813. cis-prenyltransferase step 12 (arm)
   isopentenyl diphosphate + tetradecaprenyl diphosphate → pmet_r_0292  (lipid particle)
   Genes: RER2 [Q6CMW4_KLULA] or SRT1 [Q6CVD6_KLULA]

814. cis-prenyltransferase step 12 (No1)
   0.0075075 prot_Q6CMW4 [cytoplasm] + pmet_r_0292 [lipid particle] → diphosphate [lipid particle] + pentadecaprenyl diphosphate [lipid particle]
   Genes: RER2 [Q6CMW4_KLULA]

815. cis-prenyltransferase step 13 (arm)
   isopentenyl diphosphate + pentadecaprenyl diphosphate → pmet_r_0293  (lipid particle)
   Genes: RER2 [Q6CMW4_KLULA] or SRT1 [Q6CVD6_KLULA]

816. cis-prenyltransferase step 13 (No1)
   0.0075075 prot_Q6CMW4 [cytoplasm] + pmet_r_0293 [lipid particle] → diphosphate [lipid particle] + hexadecaprenyl diphosphate [lipid particle]
   Genes: RER2 [Q6CMW4_KLULA]

817. cis-prenyltransferase step 14 (arm)
   hexadecaprenyl diphosphate + isopentenyl diphosphate → pmet_r_0294  (lipid particle)
   Genes: RER2 [Q6CMW4_KLULA] or SRT1 [Q6CVD6_KLULA]

818. cis-prenyltransferase step 14 (No1)
   0.0075075 prot_Q6CMW4 [cytoplasm] + pmet_r_0294 [lipid particle] → diphosphate [lipid particle] + heptadecaprenyl diphosphate [lipid particle]
   Genes: RER2 [Q6CMW4_KLULA]

819. cis-prenyltransferase step 15 (arm)
   heptadecaprenyl diphosphate + isopentenyl diphosphate → pmet_r_0295  (lipid particle)
   Genes: RER2 [Q6CMW4_KLULA] or SRT1 [Q6CVD6_KLULA]

820. cis-prenyltransferase step 15 (No1)
   0.0075075 prot_Q6CMW4 [cytoplasm] + pmet_r_0295 [lipid particle] → diphosphate [lipid particle] + octadecaprenyl diphosphate [lipid particle]
   Genes: RER2 [Q6CMW4_KLULA]

821. cis-prenyltransferase step 16 (arm)
   isopentenyl diphosphate + octadecaprenyl diphosphate → pmet_r_0296  (lipid particle)
   Genes: RER2 [Q6CMW4_KLULA] or SRT1 [Q6CVD6_KLULA]

822. cis-prenyltransferase step 16 (No1)
   0.0075075 prot_Q6CMW4 [cytoplasm] + pmet_r_0296 [lipid particle] → diphosphate [lipid particle] + nonadecaprenyl diphosphate [lipid particle]
   Genes: RER2 [Q6CMW4_KLULA]

823. cis-prenyltransferase step 17 (arm)
   isopentenyl diphosphate + nonadecaprenyl diphosphate → pmet_r_0297  (lipid particle)
   Genes: RER2 [Q6CMW4_KLULA] or SRT1 [Q6CVD6_KLULA]

824. cis-prenyltransferase step 17 (No1)
   0.0075075 prot_Q6CMW4 [cytoplasm] + pmet_r_0297 [lipid particle] → diphosphate [lipid particle] + icosaprenyl diphosphate [lipid particle]
   Genes: RER2 [Q6CMW4_KLULA]

825. cis-prenyltransferase step 18 (arm)
   icosaprenyl diphosphate + isopentenyl diphosphate → pmet_r_0298  (lipid particle)
   Genes: RER2 [Q6CMW4_KLULA] or SRT1 [Q6CVD6_KLULA]

826. cis-prenyltransferase step 18 (No1)
   0.0075075 prot_Q6CMW4 [cytoplasm] + pmet_r_0298 [lipid particle] → diphosphate [lipid particle] + henicosaprenyl diphosphate [lipid particle]
   Genes: RER2 [Q6CMW4_KLULA]

827. cis-prenyltransferase step 19 (arm)
   henicosaprenyl diphosphate + isopentenyl diphosphate → pmet_r_0299  (lipid particle)
   Genes: RER2 [Q6CMW4_KLULA] or SRT1 [Q6CVD6_KLULA]

828. cis-prenyltransferase step 19 (No1)
   0.0075075 prot_Q6CMW4 [cytoplasm] + pmet_r_0299 [lipid particle] → diphosphate [lipid particle] + docosaprenyl diphosphate [lipid particle]
   Genes: RER2 [Q6CMW4_KLULA]

829. cis-prenyltransferase step 19 (No2)
   0.0075075 prot_Q6CVD6 [cytoplasm] + pmet_r_0299 [lipid particle] → diphosphate [lipid particle] + docosaprenyl diphosphate [lipid particle]
   Genes: SRT1 [Q6CVD6_KLULA]

830. cis-prenyltransferase step 18 (No2)
   0.0075075 prot_Q6CVD6 [cytoplasm] + pmet_r_0298 [lipid particle] → diphosphate [lipid particle] + henicosaprenyl diphosphate [lipid particle]
   Genes: SRT1 [Q6CVD6_KLULA]

831. cis-prenyltransferase step 17 (No2)
   0.0075075 prot_Q6CVD6 [cytoplasm] + pmet_r_0297 [lipid particle] → diphosphate [lipid particle] + icosaprenyl diphosphate [lipid particle]
   Genes: SRT1 [Q6CVD6_KLULA]

832. cis-prenyltransferase step 16 (No2)
   0.0075075 prot_Q6CVD6 [cytoplasm] + pmet_r_0296 [lipid particle] → diphosphate [lipid particle] + nonadecaprenyl diphosphate [lipid particle]
   Genes: SRT1 [Q6CVD6_KLULA]

833. cis-prenyltransferase step 15 (reversible) (arm)
   diphosphate + octadecaprenyl diphosphate → pmet_r_0295_REV  (lipid particle)
   Genes: RER2 [Q6CMW4_KLULA] or SRT1 [Q6CVD6_KLULA]

834. cis-prenyltransferase step 15 (reversible) (No1)
   8.4175e-05 prot_Q6CMW4 [cytoplasm] + pmet_r_0295_REV [lipid particle] → heptadecaprenyl diphosphate [lipid particle] + isopentenyl diphosphate [lipid particle]
   Genes: RER2 [Q6CMW4_KLULA]

835. cis-prenyltransferase step 14 (reversible) (arm)
   diphosphate + heptadecaprenyl diphosphate → pmet_r_0294_REV  (lipid particle)
   Genes: RER2 [Q6CMW4_KLULA] or SRT1 [Q6CVD6_KLULA]

836. cis-prenyltransferase step 14 (reversible) (No1)
   8.4175e-05 prot_Q6CMW4 [cytoplasm] + pmet_r_0294_REV [lipid particle] → hexadecaprenyl diphosphate [lipid particle] + isopentenyl diphosphate [lipid particle]
   Genes: RER2 [Q6CMW4_KLULA]

837. cis-prenyltransferase step 14 (reversible) (No2)
   8.4175e-05 prot_Q6CVD6 [cytoplasm] + pmet_r_0294_REV [lipid particle] → hexadecaprenyl diphosphate [lipid particle] + isopentenyl diphosphate [lipid particle]
   Genes: SRT1 [Q6CVD6_KLULA]

838. cis-prenyltransferase step 15 (reversible) (No2)
   8.4175e-05 prot_Q6CVD6 [cytoplasm] + pmet_r_0295_REV [lipid particle] → heptadecaprenyl diphosphate [lipid particle] + isopentenyl diphosphate [lipid particle]
   Genes: SRT1 [Q6CVD6_KLULA]

839. cis-prenyltransferase step 15 (No2)
   0.0075075 prot_Q6CVD6 [cytoplasm] + pmet_r_0295 [lipid particle] → diphosphate [lipid particle] + octadecaprenyl diphosphate [lipid particle]
   Genes: SRT1 [Q6CVD6_KLULA]

840. cis-prenyltransferase step 14 (No2)
   0.0075075 prot_Q6CVD6 [cytoplasm] + pmet_r_0294 [lipid particle] → diphosphate [lipid particle] + heptadecaprenyl diphosphate [lipid particle]
   Genes: SRT1 [Q6CVD6_KLULA]

841. cis-prenyltransferase step 13 (No2)
   0.0075075 prot_Q6CVD6 [cytoplasm] + pmet_r_0293 [lipid particle] → diphosphate [lipid particle] + hexadecaprenyl diphosphate [lipid particle]
   Genes: SRT1 [Q6CVD6_KLULA]

842. cis-prenyltransferase step 12 (No2)
   0.0075075 prot_Q6CVD6 [cytoplasm] + pmet_r_0292 [lipid particle] → diphosphate [lipid particle] + pentadecaprenyl diphosphate [lipid particle]
   Genes: SRT1 [Q6CVD6_KLULA]

843. cis-prenyltransferase step 11 (No2)
   0.0075075 prot_Q6CVD6 [cytoplasm] + pmet_r_0291 [lipid particle] → diphosphate [lipid particle] + tetradecaprenyl diphosphate [lipid particle]
   Genes: SRT1 [Q6CVD6_KLULA]

844. cis-prenyltransferase step 10 (No2)
   0.0075075 prot_Q6CVD6 [cytoplasm] + pmet_r_0290 [lipid particle] → diphosphate [lipid particle] + tridecaprenyl diphosphate [lipid particle]
   Genes: SRT1 [Q6CVD6_KLULA]

845. cis-prenyltransferase step 09 (No2)
   0.0075075 prot_Q6CVD6 [cytoplasm] + pmet_r_0289 [lipid particle] → diphosphate [lipid particle] + dodecaprenyl diphosphate [lipid particle]
   Genes: SRT1 [Q6CVD6_KLULA]

846. cis-prenyltransferase step 08 (No2)
   0.0075075 prot_Q6CVD6 [cytoplasm] + pmet_r_0288 [lipid particle] → diphosphate [lipid particle] + undecaprenyl diphosphate [lipid particle]
   Genes: SRT1 [Q6CVD6_KLULA]

847. cis-prenyltransferase step 07 (No2)
   0.0075075 prot_Q6CVD6 [cytoplasm] + pmet_r_0287 [lipid particle] → decaprenyl diphosphate [lipid particle] + diphosphate [lipid particle]
   Genes: SRT1 [Q6CVD6_KLULA]

848. cis-prenyltransferase step 06 (No2)
   0.0075075 prot_Q6CVD6 [cytoplasm] + pmet_r_0286 [lipid particle] → diphosphate [lipid particle] + nonaprenyl diphosphate [lipid particle]
   Genes: SRT1 [Q6CVD6_KLULA]

849. cis-prenyltransferase step 05 (No2)
   0.0075075 prot_Q6CVD6 [cytoplasm] + pmet_r_0285 [lipid particle] → diphosphate [lipid particle] + octaprenyl diphosphate [lipid particle]
   Genes: SRT1 [Q6CVD6_KLULA]

850. cis-prenyltransferase step 04 (No2)
   0.0075075 prot_Q6CVD6 [cytoplasm] + pmet_r_0284 [lipid particle] → diphosphate [lipid particle] + heptaprenyl diphosphate [lipid particle]
   Genes: SRT1 [Q6CVD6_KLULA]

851. cis-prenyltransferase step 03 (No2)
   0.0075075 prot_Q6CVD6 [cytoplasm] + pmet_r_0283 [lipid particle] → diphosphate [lipid particle] + hexaprenyl diphosphate [lipid particle]
   Genes: SRT1 [Q6CVD6_KLULA]

852. cis-prenyltransferase step 02 (No2)
   0.00081699 prot_Q6CVD6 [cytoplasm] + pmet_r_0282 [lipid particle] → diphosphate [lipid particle] + pentaprenyl diphosphate [lipid particle]
   Genes: SRT1 [Q6CVD6_KLULA]

853. cis-prenyltransferase step 01 (No2)
   pmet_r_0281 [lipid particle] + 8.4175e-05 prot_Q6CVD6 [cytoplasm] → diphosphate [lipid particle] + geranylgeranyl diphosphate [lipid particle]
   Genes: SRT1 [Q6CVD6_KLULA]

854. glycerol-3-phosphate dehydrogenase (fad) (No1)
   FAD [mitochondrion] + glycerol 3-phosphate [mitochondrion] + 8.3417e-06 prot_Q6CYH3 [cytoplasm] → dihydroxyacetone phosphate [mitochondrion] + FADH2 [mitochondrion]
   Genes: GUT2 [Q6CYH3_KLULA]

855. glycerol-3-phosphate dehydrogenase (NAD) (No1)
   dihydroxyacetone phosphate [mitochondrion] + H+ [mitochondrion] + NADH [mitochondrion] + 7.1225e-07 prot_Q6CUL4 [cytoplasm] → glycerol 3-phosphate [mitochondrion] + NAD [mitochondrion]
   Genes: KLLA0_C04004g [Q6CUL4_KLULA]

856. itaconate-CoA ligase (ADP-forming) (No1)
   ATP [mitochondrion] + coenzyme A [mitochondrion] + itaconate [mitochondrion] + 4.7241e-06 prot_Q6CPP8 [cytoplasm] + 4.7241e-06 prot_Q6CXU7 [cytoplasm] → ADP [mitochondrion] + itaconyl-CoA [mitochondrion] + phosphate [mitochondrion]
   Genes: LSC2 [Q6CXU7_KLULA] and LSC1 [Q6CPP8_KLULA]

857. itaconate-CoA ligase (ADP-forming) (reversible) (No1)
   ADP [mitochondrion] + itaconyl-CoA [mitochondrion] + phosphate [mitochondrion] + 1.2626e-05 prot_Q6CPP8 [cytoplasm] + 1.2626e-05 prot_Q6CXU7 [cytoplasm] → ATP [mitochondrion] + coenzyme A [mitochondrion] + itaconate [mitochondrion]
   Genes: LSC2 [Q6CXU7_KLULA] and LSC1 [Q6CPP8_KLULA]

858. nucleoside diphosphate kinase (No1)
   ATP + dIDP + 1.0522e-06 prot_Q6CS60 → ADP + dITP  (cytoplasm)
   Genes: YNK1 [Q6CS60_KLULA]

859. nucleoside diphosphate kinase (reversible) (No1)
   ADP + dITP + 2.0886e-05 prot_Q6CS60 → ATP + dIDP  (cytoplasm)
   Genes: YNK1 [Q6CS60_KLULA]

860. nucleoside diphosphate kinase (No1)
   ATP + dUDP + 1.0522e-06 prot_Q6CS60 → ADP + dUTP  (cytoplasm)
   Genes: YNK1 [Q6CS60_KLULA]

861. nucleoside diphosphate kinase (reversible) (No1)
   ADP + dUTP + 2.0886e-05 prot_Q6CS60 → ATP + dUDP  (cytoplasm)
   Genes: YNK1 [Q6CS60_KLULA]

862. guanosine phosphorylase (No1)
   guanosine [mitochondrion] + phosphate [mitochondrion] + 4.7081e-06 prot_Q6CSZ6 [cytoplasm] → alpha-D-ribose 1-phosphate(2-) [mitochondrion] + guanine [mitochondrion]
   Genes: PNP1 [Q6CSZ6_KLULA]

863. guanosine phosphorylase (reversible) (No1)
   alpha-D-ribose 1-phosphate(2-) [mitochondrion] + guanine [mitochondrion] + 1.7581e-06 prot_Q6CSZ6 [cytoplasm] → guanosine [mitochondrion] + phosphate [mitochondrion]
   Genes: PNP1 [Q6CSZ6_KLULA]

864. UDPglucose 4-epimerase (No1)
   UDP-D-glucose + 1.0684e-07 prot_P09609 → UDP-D-galactose  (cytoplasm)
   Genes: GAL10 [GAL10_KLULA]

865. UDPglucose 4-epimerase (reversible) (No1)
   UDP-D-galactose + 1.0684e-07 prot_P09609 → UDP-D-glucose  (cytoplasm)
   Genes: GAL10 [GAL10_KLULA]

866. B-hydroxyacyl-CoA dehydratase (trans-tetradec-2-enoyl-CoA) (No1)
   (S)-3-hydroxytetradecanoyl-CoA [endoplasmic reticulum membrane] + 1.382e-10 prot_Q6CK24 [cytoplasm] → H2O [endoplasmic reticulum membrane] + trans-tetradec-2-enoyl-CoA [endoplasmic reticulum membrane]
   Genes: PHS1 [Q6CK24_KLULA]

867. B-hydroxyacyl-CoA dehydratase (trans-tetradec-2-enoyl-CoA) (reversible) (No1)
   H2O [endoplasmic reticulum membrane] + trans-tetradec-2-enoyl-CoA [endoplasmic reticulum membrane] + 1.382e-10 prot_Q6CK24 [cytoplasm] → (S)-3-hydroxytetradecanoyl-CoA [endoplasmic reticulum membrane]
   Genes: PHS1 [Q6CK24_KLULA]

868. B-hydroxyacyl-CoA dehydratase (trans-hexadec-2-enoyl-CoA) (No1)
   (S)-3-hydroxypalmitoyl-CoA [endoplasmic reticulum membrane] + 1.382e-10 prot_Q6CK24 [cytoplasm] → H2O [endoplasmic reticulum membrane] + trans-hexadec-2-enoyl-CoA [endoplasmic reticulum membrane]
   Genes: PHS1 [Q6CK24_KLULA]

869. B-hydroxyacyl-CoA dehydratase (trans-hexadec-2-enoyl-CoA) (reversible) (No1)
   H2O [endoplasmic reticulum membrane] + trans-hexadec-2-enoyl-CoA [endoplasmic reticulum membrane] + 1.382e-10 prot_Q6CK24 [cytoplasm] → (S)-3-hydroxypalmitoyl-CoA [endoplasmic reticulum membrane]
   Genes: PHS1 [Q6CK24_KLULA]

870. B-hydroxyacyl-CoA dehydratase (trans-octadec-2-enoyl-CoA) (No1)
   3-hydroxyoctadecanoyl-CoA [endoplasmic reticulum membrane] + 1.382e-10 prot_Q6CK24 [cytoplasm] → H2O [endoplasmic reticulum membrane] + trans-octadec-2-enoyl-CoA [endoplasmic reticulum membrane]
   Genes: PHS1 [Q6CK24_KLULA]

871. B-hydroxyacyl-CoA dehydratase (trans-octadec-2-enoyl-CoA) (reversible) (No1)
   H2O [endoplasmic reticulum membrane] + trans-octadec-2-enoyl-CoA [endoplasmic reticulum membrane] + 1.382e-10 prot_Q6CK24 [cytoplasm] → 3-hydroxyoctadecanoyl-CoA [endoplasmic reticulum membrane]
   Genes: PHS1 [Q6CK24_KLULA]

872. B-hydroxyacyl-CoA dehydratase (trans-icos-2-enoyl-CoA) (No1)
   3-hydroxyicosanoyl-CoA [endoplasmic reticulum membrane] + 1.382e-10 prot_Q6CK24 [cytoplasm] → H2O [endoplasmic reticulum membrane] + trans-icos-2-enoyl-CoA [endoplasmic reticulum membrane]
   Genes: PHS1 [Q6CK24_KLULA]

873. B-hydroxyacyl-CoA dehydratase (trans-icos-2-enoyl-CoA) (reversible) (No1)
   H2O [endoplasmic reticulum membrane] + trans-icos-2-enoyl-CoA [endoplasmic reticulum membrane] + 1.382e-10 prot_Q6CK24 [cytoplasm] → 3-hydroxyicosanoyl-CoA [endoplasmic reticulum membrane]
   Genes: PHS1 [Q6CK24_KLULA]

874. B-hydroxyacyl-CoA dehydratase (trans-docos-2-enoyl-CoA) (No1)
   3-hydroxydocosanoyl-CoA [endoplasmic reticulum membrane] + 1.382e-10 prot_Q6CK24 [cytoplasm] → H2O [endoplasmic reticulum membrane] + trans-docos-2-enoyl-CoA [endoplasmic reticulum membrane]
   Genes: PHS1 [Q6CK24_KLULA]

875. B-hydroxyacyl-CoA dehydratase (trans-docos-2-enoyl-CoA) (reversible) (No1)
   H2O [endoplasmic reticulum membrane] + trans-docos-2-enoyl-CoA [endoplasmic reticulum membrane] + 1.382e-10 prot_Q6CK24 [cytoplasm] → 3-hydroxydocosanoyl-CoA [endoplasmic reticulum membrane]
   Genes: PHS1 [Q6CK24_KLULA]

876. B-hydroxyacyl-CoA dehydratase (trans-tetracos-2-enoyl-CoA) (No1)
   3-hydroxytetracosanoyl-CoA [endoplasmic reticulum membrane] + 1.382e-10 prot_Q6CK24 [cytoplasm] → H2O [endoplasmic reticulum membrane] + trans-tetracos-2-enoyl-CoA [endoplasmic reticulum membrane]
   Genes: PHS1 [Q6CK24_KLULA]

877. B-hydroxyacyl-CoA dehydratase (trans-tetracos-2-enoyl-CoA) (reversible) (No1)
   H2O [endoplasmic reticulum membrane] + trans-tetracos-2-enoyl-CoA [endoplasmic reticulum membrane] + 1.382e-10 prot_Q6CK24 [cytoplasm] → 3-hydroxytetracosanoyl-CoA [endoplasmic reticulum membrane]
   Genes: PHS1 [Q6CK24_KLULA]

878. B-hydroxyacyl-CoA dehydratase (trans-hexacos-2-enoyl-CoA) (No1)
   (S)-3-hydroxyhexacosanoyl-CoA [endoplasmic reticulum membrane] + 1.382e-10 prot_Q6CK24 [cytoplasm] → H2O [endoplasmic reticulum membrane] + trans-hexacos-2-enoyl-CoA [endoplasmic reticulum membrane]
   Genes: PHS1 [Q6CK24_KLULA]

879. B-hydroxyacyl-CoA dehydratase (trans-hexacos-2-enoyl-CoA) (reversible) (No1)
   H2O [endoplasmic reticulum membrane] + trans-hexacos-2-enoyl-CoA [endoplasmic reticulum membrane] + 1.382e-10 prot_Q6CK24 [cytoplasm] → (S)-3-hydroxyhexacosanoyl-CoA [endoplasmic reticulum membrane]
   Genes: PHS1 [Q6CK24_KLULA]

880. CDP-diacylglycerol synthase (1-16:0, 2-16:1), mitochondrial membrane (No1)
   phosphatidate (1-16:0, 2-16:1) [mitochondrial membrane] + CTP [mitochondrial membrane] + H+ [mitochondrial membrane] + 3.1141e-05 prot_Q6CIR2 [cytoplasm] → diphosphate [mitochondrial membrane] + CDP-diacylglycerol (1-16:0, 2-16:1) [mitochondrial membrane]
   Genes: CDS1 [Q6CIR2_KLULA]

881. CDP-diacylglycerol synthase (1-16:0, 2-16:1), mitochondrial membrane (reversible) (No1)
   diphosphate [mitochondrial membrane] + CDP-diacylglycerol (1-16:0, 2-16:1) [mitochondrial membrane] + 3.1141e-05 prot_Q6CIR2 [cytoplasm] → phosphatidate (1-16:0, 2-16:1) [mitochondrial membrane] + CTP [mitochondrial membrane] + H+ [mitochondrial membrane]
   Genes: CDS1 [Q6CIR2_KLULA]

882. CDP-diacylglycerol synthase (1-16:1, 2-16:1), mitochondrial membrane (No1)
   CTP [mitochondrial membrane] + H+ [mitochondrial membrane] + phosphatidate (1-16:1, 2-16:1) [mitochondrial membrane] + 3.1141e-05 prot_Q6CIR2 [cytoplasm] → diphosphate [mitochondrial membrane] + CDP-diacylglycerol (1-16:1, 2-16:1) [mitochondrial membrane]
   Genes: CDS1 [Q6CIR2_KLULA]

883. CDP-diacylglycerol synthase (1-16:1, 2-16:1), mitochondrial membrane (reversible) (No1)
   diphosphate [mitochondrial membrane] + CDP-diacylglycerol (1-16:1, 2-16:1) [mitochondrial membrane] + 3.1141e-05 prot_Q6CIR2 [cytoplasm] → CTP [mitochondrial membrane] + H+ [mitochondrial membrane] + phosphatidate (1-16:1, 2-16:1) [mitochondrial membrane]
   Genes: CDS1 [Q6CIR2_KLULA]

884. CDP-diacylglycerol synthase (1-18:0, 2-16:1), mitochondrial membrane (No1)
   CTP [mitochondrial membrane] + H+ [mitochondrial membrane] + phosphatidate (1-18:0, 2-16:1) [mitochondrial membrane] + 3.1141e-05 prot_Q6CIR2 [cytoplasm] → diphosphate [mitochondrial membrane] + CDP-diacylglycerol (1-18:0, 2-16:1) [mitochondrial membrane]
   Genes: CDS1 [Q6CIR2_KLULA]

885. CDP-diacylglycerol synthase (1-18:0, 2-16:1), mitochondrial membrane (reversible) (No1)
   diphosphate [mitochondrial membrane] + CDP-diacylglycerol (1-18:0, 2-16:1) [mitochondrial membrane] + 3.1141e-05 prot_Q6CIR2 [cytoplasm] → CTP [mitochondrial membrane] + H+ [mitochondrial membrane] + phosphatidate (1-18:0, 2-16:1) [mitochondrial membrane]
   Genes: CDS1 [Q6CIR2_KLULA]

886. CDP-diacylglycerol synthase (1-18:1, 2-16:1), mitochondrial membrane (No1)
   CTP [mitochondrial membrane] + H+ [mitochondrial membrane] + phosphatidate (1-18:1, 2-16:1) [mitochondrial membrane] + 3.1141e-05 prot_Q6CIR2 [cytoplasm] → diphosphate [mitochondrial membrane] + CDP-diacylglycerol (1-18:1, 2-16:1) [mitochondrial membrane]
   Genes: CDS1 [Q6CIR2_KLULA]

887. CDP-diacylglycerol synthase (1-18:1, 2-16:1), mitochondrial membrane (reversible) (No1)
   diphosphate [mitochondrial membrane] + CDP-diacylglycerol (1-18:1, 2-16:1) [mitochondrial membrane] + 3.1141e-05 prot_Q6CIR2 [cytoplasm] → CTP [mitochondrial membrane] + H+ [mitochondrial membrane] + phosphatidate (1-18:1, 2-16:1) [mitochondrial membrane]
   Genes: CDS1 [Q6CIR2_KLULA]

888. CDP-diacylglycerol synthase (1-16:0, 2-18:1), mitochondrial membrane (No1)
   CTP [mitochondrial membrane] + H+ [mitochondrial membrane] + phosphatidate (1-16:0, 2-18:1) [mitochondrial membrane] + 3.1141e-05 prot_Q6CIR2 [cytoplasm] → diphosphate [mitochondrial membrane] + CDP-diacylglycerol (1-16:0, 2-18:1) [mitochondrial membrane]
   Genes: CDS1 [Q6CIR2_KLULA]

889. CDP-diacylglycerol synthase (1-16:0, 2-18:1), mitochondrial membrane (reversible) (No1)
   diphosphate [mitochondrial membrane] + CDP-diacylglycerol (1-16:0, 2-18:1) [mitochondrial membrane] + 3.1141e-05 prot_Q6CIR2 [cytoplasm] → CTP [mitochondrial membrane] + H+ [mitochondrial membrane] + phosphatidate (1-16:0, 2-18:1) [mitochondrial membrane]
   Genes: CDS1 [Q6CIR2_KLULA]

890. CDP-diacylglycerol synthase (1-16:1, 2-18:1), mitochondrial membrane (No1)
   CTP [mitochondrial membrane] + H+ [mitochondrial membrane] + phosphatidate (1-16:1, 2-18:1) [mitochondrial membrane] + 3.1141e-05 prot_Q6CIR2 [cytoplasm] → diphosphate [mitochondrial membrane] + CDP-diacylglycerol (1-16:1, 2-18:1) [mitochondrial membrane]
   Genes: CDS1 [Q6CIR2_KLULA]

891. CDP-diacylglycerol synthase (1-16:1, 2-18:1), mitochondrial membrane (reversible) (No1)
   diphosphate [mitochondrial membrane] + CDP-diacylglycerol (1-16:1, 2-18:1) [mitochondrial membrane] + 3.1141e-05 prot_Q6CIR2 [cytoplasm] → CTP [mitochondrial membrane] + H+ [mitochondrial membrane] + phosphatidate (1-16:1, 2-18:1) [mitochondrial membrane]
   Genes: CDS1 [Q6CIR2_KLULA]